One subsystem of EMBL GEMs Mycobacterium cosmeticum DSM 44829, a genome-scale metabolic model of Mycobacterium cosmeticum DSM 44829: 17 reactions and 25 genes.
The model file names no subsystems; reactions are grouped by the subsystem or pathway that their identifiers have in BiGG, VMH, KEGG or MetaCyc, so a group may be only a fragment of its pathway.

- H2O + (S)-3-Hydroxyisobutyryl-CoA -> Coenzyme A + H+ + 3-Hydroxy-2-methylpropanoate in the cytosol. 3-hydroxyisobutyryl-CoA hydrolase (EC 3.1.2.4), no gene assigned.
- Nicotinamide adenine dinucleotide + 3-Hydroxy-2-methylpropanoate -> H+ + Nicotinamide adenine dinucleotide - reduced + (S)-Methylmalonate semialdehyde in the cytosol. 3-hydroxyisobutyrate dehydrogenase (EC 1.1.1.35), encoded by WP_036396502.1 or WP_036401691.1.
- H+ + 2 Pyruvate -> (S)-2-Acetolactate + CO2 in the cytosol. Acetolactate synthase (EC 2.2.1.6), encoded by WP_036400483.1 or WP_036403530.1 or (WP_024450467.1 and WP_036402799.1) or (WP_036398235.1 and WP_036402799.1).
- O2 + 2 Isobutyryl-CoA -> 2 H2O + 2 2-Methylprop-2-enoyl-CoA in the cytosol. Acyl CoA dehydrogenase  isobutyryl CoA (EC 1.3.99.2), encoded by WP_036396456.1 or WP_036400772.1.
- (R)-2,3-Dihydroxy-3-methylbutanoate -> 3-Methyl-2-oxobutanoate + H2O in the cytosol. Dihydroxy-acid dehydratase (2,3-dihydroxy-3-methylbutanoate) (EC 4.2.1.9), encoded by WP_036396893.1 or WP_036397128.1 or WP_036399552.1 or WP_036404409.1.
- 3-Methyl-2-oxobutanoate + Acetyl-CoA + H2O -> 3-Carboxy-3-hydroxy-4-methylpentanoate + Coenzyme A + H+ in the cytosol. 2-isopropylmalate synthase (EC 2.3.3.13), encoded by WP_024452218.1 or WP_024452613.1.
- 2-Isopropylmaleate + H2O <-> 3-Carboxy-3-hydroxy-4-methylpentanoate in the cytosol. 2-isopropylmalate hydratase (EC 4.2.1.33), encoded by (WP_024450447.1 and WP_024450448.1) or (WP_036396801.1 and WP_084172535.1).
- 2-Oxoglutarate + L-Valine <-> 3-Methyl-2-oxobutanoate + L-Glutamate in the cytosol. Valine transaminase (EC 2.6.1.6), encoded by WP_024454286.1 or WP_051561748.1.
- 2-Oxoglutarate + L-Isoleucine <-> (S)-3-Methyl-2-oxopentanoate + L-Glutamate in the cytosol. Isoleucine transaminase (EC 2.6.1.42), encoded by WP_024454286.1 or WP_051561748.1.
- 2-Oxoglutarate + L-Leucine <-> 4-Methyl-2-oxopentanoate + L-Glutamate in the cytosol. Leucine transaminase (EC 2.6.1.67), encoded by WP_024454286.1 or WP_051561748.1.
- 3-Carboxy-2-hydroxy-4-methylpentanoate + Nicotinamide adenine dinucleotide -> 3-Carboxy-4-methyl-2-oxopentanoate + H+ + Nicotinamide adenine dinucleotide - reduced in the cytosol. 3-isopropylmalate dehydrogenase (EC 1.1.1.85), encoded by WP_036402805.1.
- 3-Carboxy-4-methyl-2-oxopentanoate + H+ -> 4-Methyl-2-oxopentanoate + CO2 in the cytosol. 2-Oxo-4-methyl-3-carboxypentanoate decarboxylation (EC 1.1.1.85), spontaneous (no gene).
- 3-Carboxy-2-hydroxy-4-methylpentanoate <-> 2-Isopropylmaleate + H2O in the cytosol. 3-isopropylmalate dehydratase (EC 4.2.1.33), encoded by (WP_024450447.1 and WP_024450448.1) or (WP_036396801.1 and WP_084172535.1).
- L-Threonine -> 2-Oxobutanoate + Ammonium in the cytosol. L-threonine deaminase (EC 4.3.1.19), encoded by WP_024453983.1 or WP_036398149.1.
- 2-Oxobutanoate + H+ + Pyruvate -> (S)-2-Aceto-2-hydroxybutanoate + CO2 in the cytosol. 2-aceto-2-hydroxybutanoate synthase (EC 2.2.1.6), encoded by WP_036400483.1.
- (S)-2-Aceto-2-hydroxybutanoate + H+ + Nicotinamide adenine dinucleotide phosphate - reduced <-> (R)-2,3-Dihydroxy-3-methylpentanoate + Nicotinamide adenine dinucleotide phosphate in the cytosol. Ketol-acid reductoisomerase (2-Acetolactate) (EC 1.1.1.86), encoded by WP_024450465.1.
- (R)-2,3-Dihydroxy-3-methylpentanoate -> (S)-3-Methyl-2-oxopentanoate + H2O in the cytosol. Dihydroxy-acid dehydratase (2,3-dihydroxy-3-methylpentanoate) (EC 4.2.1.9), encoded by WP_036396893.1 or WP_036397128.1 or WP_036404409.1.

Genes: WP_036400483.1, WP_036403530.1, WP_024450467.1, WP_036402799.1, WP_036398235.1, WP_036396456.1, WP_036400772.1, WP_036396893.1, WP_036397128.1, WP_036399552.1, WP_036404409.1, WP_036396502.1, WP_036401691.1, WP_024454286.1, WP_051561748.1, WP_036402805.1, WP_024450447.1, WP_024450448.1, WP_036396801.1, WP_084172535.1, WP_024452218.1, WP_024452613.1, WP_024450465.1, WP_024453983.1, WP_036398149.1

Subsystem: Valine, leucine, and isoleucine metabolism